One subsystem of 2041036.3 (emmamglass/ProbioticsAndWomensHealth), a genome-scale metabolic model of Corynebacterium gottingense: 6 reactions and 11 genes.
The model file names no subsystems; reactions are grouped by the subsystem or pathway that their identifiers have in BiGG, VMH, KEGG or MetaCyc, so a group may be only a fragment of its pathway.
Gene identifiers with a prefix, such as cii:CIMIT_03385, appear to be sequence matches in KEGG and can belong to other species.

1. 3'-Phospho-5'-Adenylyl Sulfate 3'-Phosphohydrolase, EC 3.1.3.7
   3-phosphoadenylylsulfate + H2O -> APS + Phosphate  (cytosol)
   Genes: cii:CIMIT_03385 or cii:CIMIT_07570

2. thiosulfate:cyanide sulfurtranserase, EC 2.8.1.1
   HCN + H2S2O3 <-> Thiocyanate + Sulfite + H+  (cytosol)
   Genes: vas:GT360_00900 or bri:FDF13_08965 or cii:CIMIT_02575 or cii:CIMIT_10580

3. Phosphoadenylyl-Sulfate Reductase (Thioredoxin), EC 1.8.4.8
   3-phosphoadenylylsulfate + trdrd <-> Adenosine 3-5-bisphosphate + H+ + Sulfite + trdox  (cytosol)
   Genes: csx:CSING_12080 or chm:B842_11760

4. alkanesulfonate, reduced-FMN:oxygen oxidoreductase, EC 1.14.14.5
   Alkanesulfonate + O2 + FMNH2 <-> H2O + FMN + Sulfite + RCHO  (cytosol)
   Genes: cii:CIMIT_06925 or pam:PANA_1376

5. Sulfite Reductase (Ferredoxin), EC 1.8.7.1
   6 H+ + Sulfite + 6 Reducedferredoxin <-> 3 H2O + H2S + 6 Oxidizedferredoxin  (cytosol)
   Genes: csx:CSING_12090

6. L-Homocysteine Hydrogen-Sulfide-Lyase (Deaminating; 2-Oxobutanoate-Forming), EC 4.4.1.2
   H2O + Homocysteine -> NH3 + H+ + 2-Oxobutyrate + H2S  (cytosol)

Genes: cii:CIMIT_03385, cii:CIMIT_07570, vas:GT360_00900, bri:FDF13_08965, cii:CIMIT_02575, cii:CIMIT_10580, csx:CSING_12080, chm:B842_11760, cii:CIMIT_06925, pam:PANA_1376, csx:CSING_12090

Subsystem: Sulfur metabolism